Purine nucleoside salvage in Komagataella pastoris

Class: Purine metabolism. Proteins placed by automatic annotation (unreviewed entries).

Member: purine-nucleoside phosphorylase (EC 2.4.2.1). Genes: PNP1 (ATY40_BA7501407, A0A1B2J7K9)
  a purine D-ribonucleoside + phosphate = a purine nucleobase + alpha-D-ribose 1-phosphate [RHEA:19805]
